Peptidoglycan biosynthesis in Aliivibrio finisterrensis
Subsystem of Aliivibrio_finisterrensis_MAG_02_testmultiplegenomes (TheMEMOLab/SalmonMicrobialGenomeAtlas_SMGA), a genome-scale metabolic model of Aliivibrio finisterrensis. It holds 7 reactions and 5 genes.
The model file names no subsystems; reactions are grouped by the subsystem or pathway that their identifiers have in BiGG, VMH, KEGG or MetaCyc, so a group may be only a fragment of its pathway.

1. UDP N acetylmuramoyl L alanyl D glutamyl L lysine alanyl D alanine (R_rxn03141), EC 6.3.2.10
   ATP + D-Alanyl-D-alanine + UDP-N-acetylmuramoyl-L-alanyl-gamma-D-glutamyl-L-lysine => H+ + ADP + Phosphate + UDP-N-acetylmuramoyl-L-alanyl-gamma-D-glutamyl-L-lysyl-D-alanyl-D-alanine  (cytosol)
   Genes: Aliivibrio_finisterrensis_MAG_02__testmultiplegenomes.RAST.CDS.4756

2. UDPMurAcoyl L Ala D gamma Glu L Lys D Ala D Ala undecaprenyl phosphate phospho N acetylmuramoyl pentapeptide transferase (R_rxn03903), EC 2.7.8.13
   UDP-N-acetylmuramoyl-L-alanyl-gamma-D-glutamyl-L-lysyl-D-alanyl-D-alanine + Undecaprenyl phosphate <=> UMP + Undecaprenyl-diphospho-N-acetylmuramoyl-L-alanyl-gamma-D-glutamyl-L-lysyl-D-alanyl-D-alanine  (cytosol)
   Genes: Aliivibrio_finisterrensis_MAG_02__testmultiplegenomes.RAST.CDS.4755

3. UDP N acetyl D glucosamine N acetyl alpha D muramyloyl L Ala gamma D Glu L Lys D Ala D Ala diphosphoundecaprenol 4 beta N acetylglucosaminlytransferase (R_rxn03933), EC 2.4.1.227
   UDP-N-acetyl-D-glucosamine + Undecaprenyl-diphospho-N-acetylmuramoyl-L-alanyl-gamma-D-glutamyl-L-lysyl-D-alanyl-D-alanine <=> UDP + Undecaprenyl-diphospho-N-acetylmuramoyl-(N-acetylglucosamine)-L-alanyl-gamma-D-glutamyl-L-lysyl-D-alanyl-D-alanine  (cytosol)
   Genes: Aliivibrio_finisterrensis_MAG_02__testmultiplegenomes.RAST.CDS.4752

4. Undecaprenyl diphospho N acetylmuramoyl N acetylglucosamine L alanyl gamma D glutamyl L lysyl D alanyl D alanine ammonia ligase ADP forming (R_rxn03407), EC 6.3.5.-
   ATP + Ammonium + Undecaprenyl-diphospho-N-acetylmuramoyl-(N-acetylglucosamine)-L-alanyl-gamma-D-glutamyl-L-lysyl-D-alanyl-D-alanine => H+ + ADP + Phosphate + Undecaprenyl-diphospho-N-acetylmuramoyl-(N-acetylglucosamine)-L-alanyl-D-isoglutaminyl-L-lysyl-D-alanyl-D-alanine  (cytosol)
   Genes: Aliivibrio_finisterrensis_MAG_02__testmultiplegenomes.RAST.CDS.1859

5. UDP N acetylmuramoyl L alanyl gamma D glutamyl meso 2 6 diaminopimeloyl D alanyl D alanine undecaprenyl phosphate phospho N acetylmuramoyl pentapeptide transferase (R_rxn03904), EC 2.7.8.13
   UDP-N-acetylmuramoyl-L-alanyl-D-glutamyl-meso-2,6-diaminopimeloyl-D-alanyl-D-alanine + Undecaprenyl phosphate <=> UMP + Undecaprenyl-diphospho-N-acetylmuramoyl-L-alanyl-D-glutamyl-meso-2,6-diaminopimeloyl-D-alanyl-D-alanine  (cytosol)
   Genes: Aliivibrio_finisterrensis_MAG_02__testmultiplegenomes.RAST.CDS.4755

6. UDP N acetyl D glucosamine undecaprenyl diphospho N acetylmuramoyl L alanyl gamma D glutamyl meso 2 6 diaminopimeloyl D alanyl D alanine 4 beta N acetylglucosaminlytransferase (R_rxn03408), EC 2.4.1.227
   UDP-N-acetyl-D-glucosamine + Undecaprenyl-diphospho-N-acetylmuramoyl-L-alanyl-D-glutamyl-meso-2,6-diaminopimeloyl-D-alanyl-D-alanine <=> UDP + Undecaprenyl-diphospho-N-acetylmuramoyl-(N-acetylglucosamine)-L-ala-D-glu-meso-2,6-diaminopimeloyl-D-ala-D-ala  (cytosol)
   Genes: Aliivibrio_finisterrensis_MAG_02__testmultiplegenomes.RAST.CDS.4752

7. undecaprenyl diphosphate phosphohydrolase (R_rxn03901), EC 3.6.1.27
   H2O + Undecaprenyl diphosphate => 2 H+ + Phosphate + Undecaprenyl phosphate  (cytosol)
   Genes: Aliivibrio_finisterrensis_MAG_02__testmultiplegenomes.RAST.CDS.4093